D-gluconate degradation in Eptatretus burgeri

Class: Carbohydrate acid metabolism. Proteins placed by automatic annotation (unreviewed entries).

Member: gluconokinase (EC 2.7.1.12). Genes: ENSEBUG00000009950.1 (A0A8C4QK19)
  D-gluconate + ATP = 6-phospho-D-gluconate + ADP + H(+) [RHEA:19433]
